Organism: Erysipelothrix larvae. Proteins placed by automatic annotation (unreviewed entries).

Sub-pathway: D-alanine from L-alanine
Step 1 of 1: alanine racemase (EC 5.1.1.1). Genes: AOC36_10745 (A0A0X8H1N9)
  L-alanine = D-alanine [RHEA:20249]

Pathway: D-alanine biosynthesis (amino-acid biosynthesis) in Erysipelothrix larvae.
